Dimethylallyl diphosphate biosynthesis in Acidiphilium rubrum

Class: Isoprenoid biosynthesis. Proteins placed by automatic annotation (unreviewed entries).

Sub-pathway: dimethylallyl diphosphate from (2E)-4-hydroxy-3-methylbutenyl diphosphate
Step 1 of 1: 4-hydroxy-3-methylbut-2-enyl diphosphate reductase (EC 1.17.7.4). Genes: ispH (SAMN05421828_12912, A0A8G2CNA1)
  dimethylallyl diphosphate + 2 oxidized [2Fe-2S]-[ferredoxin] + H2O = (2E)-4-hydroxy-3-methylbut-2-enyl diphosphate + 2 reduced [2Fe-2S]-[ferredoxin] + 2 H(+) [RHEA:24825]
  isopentenyl diphosphate + 2 oxidized [2Fe-2S]-[ferredoxin] + H2O = (2E)-4-hydroxy-3-methylbut-2-enyl diphosphate + 2 reduced [2Fe-2S]-[ferredoxin] + 2 H(+) [RHEA:24488]
